Pathway: Drug metabolism - cytochrome P450 - Eleginops maclovinus (Patagonian blennie)
KEGG pathway emac00982
Organism: Eleginops maclovinus (Patagonian blennie) (Eukaryotes > Animals > Fishes > other Teleostei)
Genes are placed on KEGG's reference pathway by orthology. The organism may not use every step.
Class: Metabolism > Xenobiotics biodegradation and metabolism

Reactions:
* Morphine (BAN) => Morphine-3-glucuronide. Morphine + UDP-glucuronate <=> Morphine-3-glucuronide + UDP (R08262, EC 2.4.1.17). Catalysed by glucuronosyltransferase: 134863024, 134863025, 134863729, 134863730, 134865671, 134870585, 134866993, 134871541, 134871578, 134873306, 134873406, 134874226, 134874227, 134874237, ugt5g1 (134875772), 134875861.
* Morphine (BAN) => Morphine-6-glucuronide. Morphine + UDP-glucuronate <=> Morphine-6-glucuronide + UDP (R08263, EC 2.4.1.17). Catalysed by glucuronosyltransferase: 134863024, 134863025, 134863729, 134863730, 134865671, 134870585, 134866993, 134871541, 134871578, 134873306, 134873406, 134874226, 134874227, 134874237, ugt5g1, 134875861.
* Codeine (USP) => Codeine-6-glucuronide. UDP-glucuronate + Codeine <=> UDP + Codeine-6-glucuronide (R08261, EC 2.4.1.17). Catalysed by glucuronosyltransferase: 134863024, 134863025, 134863729, 134863730, 134865671, 134870585, 134866993, 134871541, 134871578, 134873306, 134873406, 134874226, 134874227, 134874237, ugt5g1, 134875861.
* Tamoxifen (INN) => Tamoxifen N-oxide. Tamoxifen + Oxygen + NADPH + H+ <=> Tamoxifen N-oxide + NADP+ + H2O (R08266, EC 1.14.13.8). Catalysed by dimethylaniline monooxygenase (N-oxide forming) / hypotaurine monooxygenase: 134869437, 134869438, 134869806.
* Aldophosphamide => 4-Glutathionyl cyclophosphamide. Aldophosphamide + Glutathione <=> 4-Glutathionyl cyclophosphamide + H2O (R08280, EC 2.5.1.18). Catalysed by glutathione S-transferase: gsta.1 (134858514), 134858643, gstt1b (134865248), mgst3a (134865703), 134879407, gstt1a (134874174), gstt2 (134874195), 134874196, 134875126, 134875127, mgst3b (134881230), 134883263; glutathione S-transferase kappa 1: gstk1 (134861494), 134861495.
* Aldophosphamide => Alcophosphamide. Aldophosphamide + NADH + H+ <=> Alcophosphamide + NAD+ (R08281, EC 1.1.1.1). Catalysed by S-(hydroxymethyl)glutathione dehydrogenase / alcohol dehydrogenase: 134859552, 134859553, 134880953, 134880956, 134880957, 134880958, 134881686.
* Aldophosphamide => Carboxyphosphamide. Aldophosphamide + NAD+ + H2O <=> Carboxyphosphamide + NADH + H+ (R08282, EC 1.2.1.5). Catalysed by aldehyde dehydrogenase (NAD(P)+): aldh3b1 (134878723), aldh3b4 (134873911).
* Aldophosphamide => Carboxyphosphamide. Aldophosphamide + NADP+ + H2O <=> Carboxyphosphamide + NADPH + H+ (R08283, EC 1.2.1.5). Catalysed by aldehyde dehydrogenase (NAD(P)+): aldh3b1, aldh3b4.
* 2-Phenyl-1,3-propanediol monocarbamate => 3-Carbamoyl-2-phenylpropionaldehyde. 2-Phenyl-1,3-propanediol monocarbamate + NAD+ <=> 3-Carbamoyl-2-phenylpropionaldehyde + NADH + H+ (R08306, EC 1.1.1.1). Catalysed by S-(hydroxymethyl)glutathione dehydrogenase / alcohol dehydrogenase: 134859552, 134859553, 134880953, 134880956, 134880957, 134880958, 134881686.
* 3-Carbamoyl-2-phenylpropionaldehyde => 3-Carbamoyl-2-phenylpropionic acid. 3-Carbamoyl-2-phenylpropionaldehyde + NAD+ + H2O <=> 3-Carbamoyl-2-phenylpropionic acid + NADH + H+ (R08307, EC 1.2.1.5). Catalysed by aldehyde dehydrogenase (NAD(P)+): aldh3b1, aldh3b4.
* 4-Hydroxy-5-phenyltetrahydro-1,3-oxazin-2-one => 5-Phenyl-1,3-oxazinane-2,4-dione. 4-Hydroxy-5-phenyltetrahydro-1,3-oxazin-2-one + NAD+ <=> 5-Phenyl-1,3-oxazinane-2,4-dione + NADH + H+ (R08310, EC 1.1.1.1). Catalysed by S-(hydroxymethyl)glutathione dehydrogenase / alcohol dehydrogenase: 134859552, 134859553, 134880953, 134880956, 134880957, 134880958, 134881686.
* Didemethylcitalopram => Citalopram aldehyde. Didemethylcitalopram + H2O + Oxygen <=> Citalopram aldehyde + Ammonia + Hydrogen peroxide (R08348, EC 1.4.3.4). Catalysed by monoamine oxidase: maoa (134867799), si:ch211-127i16.2 (134868281).
* Citalopram aldehyde => Citalopram propionic acid. Citalopram aldehyde + H2O + Oxygen <=> Citalopram propionic acid + Hydrogen peroxide (R08349, EC 1.2.3.1). Catalysed by aldehyde oxidase: aox6 (134861151).
* Demethylcitalopram => Citalopram aldehyde. Demethylcitalopram + Oxygen + H2O <=> Citalopram aldehyde + Methylamine + Hydrogen peroxide (R08347, EC 1.4.3.4). Catalysed by monoamine oxidase: maoa, si:ch211-127i16.2.
* Citalopram (USP/INN) => Citalopram aldehyde. Citalopram + Oxygen + H2O <=> Citalopram aldehyde + Dimethylamine + Hydrogen peroxide (R08346, EC 1.4.3.4). Catalysed by monoamine oxidase: maoa, si:ch211-127i16.2.

Compounds on the reference map, across all species:
Acrolein; Morphine; Hydroxytamoxifen; Codeine; Chloroacetaldehyde; Carbamazepine; Ifosfamide; Lidocaine; Tamoxifen; Methadone; Valproic acid; Oxcarbazepine; 10-Hydroxycarbazepine; Dihydroxycarbazepine; Carbamazepine-10,11-epoxide; Felbamate; Citalopram; 4-Hydroxycyclophosphamide; 4-Ketocyclophosphamide; Aldophosphamide; Carboxyphosphamide; Phosphoramide mustard; Cyclophosphamide; Levomethadyl acetate; 2,6-Dimethylaniline; 4-Glutathionyl cyclophosphamide; Normorphine; alpha-Hydroxytamoxifen; Tamoxifen N-oxide; N-Desmethyltamoxifen; Endoxifen; N,N-Didesmethyltamoxifen; alpha-Hydroxy-N-desmethyltamoxifen; Dechloroethylcyclophosphamide; Alcophosphamide; Nornitrogen mustard; 4-Hydroxyifosfamide; 4-Ketoifosfamide; 2-Dechloroethylifosfamide; Aldoifosfamide; Carboxyifosfamide; Alcoifosfamide; Isophosphoramide mustard; 3-Hydroxylidocaine; Monoethylglycinexylidide; Glycinexylidide; 4-Hydroxy-2,6-dimethylaniline; 2-Amino-3-methylbenzoate; 3-Hydroxymonoethylglycinexylidide; Norcodeine; Codeine-6-glucuronide; Morphine-6-glucuronide; 2-Hydroxyfelbamate; p-Hydroxyfelbamate; 2-Phenyl-1,3-propanediol monocarbamate; 3-Carbamoyl-2-phenylpropionaldehyde; 3-Carbamoyl-2-phenylpropionic acid; Atropaldehyde; 4-Hydroxy-5-phenyltetrahydro-1,3-oxazin-2-one; 5-Phenyl-1,3-oxazinane-2,4-dione; 2-Hydroxycarbamazepine; 3-Hydroxycarbamazepine; 2,3-Dihydroxycarbamazepine; 2-Hydroxyiminostilbene; 2H-Dibenz[b,f]azepin-2-one; Carbamazepine-o-quinone; Citalopram N-oxide; Demethylcitalopram; Didemethylcitalopram; Citalopram propionic acid; Citalopram aldehyde; Morphine-3-glucuronide; 2-n-Propyl-4-pentenoic acid; 4-Hydroxyvalproic acid; 5-Hydroxyvalproic acid; 3-Hydroxyvalproic acid; 3-Oxovalproic acid; 2-n-Propyl-2-pentenoic acid; 2-n-Propyl-3-pentenoic acid; 2-n-Propyl-4-oxopentanoic acid; 2-Propyl-2,4-pentadienoic acid; 2-Propylsuccinic acid; 2-Propylglutaric acid; 2-Ethylidene-1,5-dimethyl-3,3-diphenylpyrrolidine; 2-Ethyl-5-methyl-3,3-diphenyl-1-pyrroline; L-alpha-Acetyl-N-normethadol; L-alpha-Acetyl-N,N-dinormethadol
